# Cell wall organisation > cell wall proteins > hydroxyproline-rich glycoprotein activities > extensin activities > extensin glycosylation > extensin serine O-alpha-galactosyltransferase

Organism: Setaria viridis
Source: MapMan bin assignment (PLAZA 5.0)

Genes assigned to this bin (1):
- LOC117858065 (peptidyl serine alpha-galactosyltransferase)

Identifier: 21.4.1.3.3.1
Parent bin: Cell wall organisation > cell wall proteins > hydroxyproline-rich glycoprotein activities > extensin activities > extensin glycosylation
